Transport reactions in the metabolic network rhea_VIBCH of Vibrio cholerae serotype O1 (strain ATCC 39315 / El Tor Inaba N16961)

- H(+) (translocated) [generic compartment 1] + K(+) [generic compartment 2] <=> H(+) (translocated) [generic compartment 2] + K(+) [generic compartment 1]. Genes: VC_2703
- H(+) (translocated) [generic compartment 1] + K(+) [generic compartment 1] <=> H(+) (translocated) [generic compartment 2] + K(+) [generic compartment 2]. Genes: VC_A0529
- 3 H(+) (translocated) [generic compartment 1] + 2 Na(+) [generic compartment 2] <=> 3 H(+) (translocated) [generic compartment 2] + 2 Na(+) [generic compartment 1]. Genes: VC_1901
- 2 H(+) (translocated) [generic compartment 1] + Na(+) [generic compartment 2] <=> 2 H(+) (translocated) [generic compartment 2] + Na(+) [generic compartment 1]. Genes: VC_1627
- Na(+) [generic compartment 1] + L-serine [generic compartment 1] <=> Na(+) [generic compartment 2] + L-serine [generic compartment 2]. Genes: VC_A0036
- succinate [generic compartment 1] + fumarate [generic compartment 2] <=> succinate [generic compartment 2] + fumarate [generic compartment 1]. Genes: VC_A0665
- L-threonine [generic compartment 1] + Na(+) [generic compartment 1] <=> L-threonine [generic compartment 2] + Na(+) [generic compartment 2]. Genes: VC_A0036
- ABC-type Zn(2+) transporter: ADP [generic compartment 1] + Zn(2+) [generic compartment 1] + H(+) [generic compartment 1] + phosphate [generic compartment 1] <=> ATP [generic compartment 1] + Zn(2+) [generic compartment 2] + H2O [generic compartment 1]. Genes: VC_2082. EC 7.2.2.20
- 2 H(+) (translocated) [generic compartment 1] + Li(+) [generic compartment 2] <=> 2 H(+) (translocated) [generic compartment 2] + Li(+) [generic compartment 1]. Genes: VC_1627
- fluoride [generic compartment 1] <=> fluoride [generic compartment 2]. Genes: VC_0060
- beta-maltose [generic compartment 1] <=> beta-maltose [generic compartment 2]. Genes: VC_A1028
- H(+) (translocated) [generic compartment 1] + 2 chloride [generic compartment 2] <=> H(+) (translocated) [generic compartment 2] + 2 chloride [generic compartment 1]. Genes: VC_A0526
